# Ketogluconate Metabolism (PW482956)

Organism: Paraprevotella xylaniphila YIT 11841
Category: Metabolic
Propagated by homology from PW002003

## Summary
The ketogluconate metabolism starts with the degradation of 2,5-didehydro-D-gluconate either through a NADPH dependent 2,5-diketo-D-gluconate reductase resulting in the release of a NADP and 5-dehydro-D-gluconate or through a NADPH dependent 2,5-diketo-D-gluconate reductase protein complex resulting in the release of a NADP and a 2-keto-L-gulonate. The 2-keto-L-gulonate interacts with a NADPH 2-keto-L-gulonate reductase resulting in a NADP and a L-idonate. The L-idonate interacts with a NADP L-idonate 5-dehydrogenase resulting in the release of hydrogen ion, a NADPH and a 5-dehydro-D-gluconate. The 5-dehydro-D-gluconate interacts with a NADPH driven 5-keto-D-gluconate 5-reductase resulting in the release of a NADP and a D-gluconate. The other way to produce D-gluconate is by having 2,5-Didehydro-D-gluconate interacting with a NADPH and hydrogen ion resulting in the release of a NADP and a 2-keto-D-gluconate which then interact with NADPH a 2-keto-D-gluconate reductase resulting in a NADP and a D-gluconate The D-gluconate is phosphorylated by an ATP driven D-gluconate kinase resulting in a ADP, a hydrogen ion and a D-gluconate 6-phosphate. This compound can either join the Entner-Doudoroff pathway or be metabolized by a NADP dependent 6-phosphogluconate dehydrogenase resulting in a NADPH, a carbon dioxide and a D-ribulose 5-phosphate. The Entner-doudoroff pathway is dehydrated by a phosphogluconate dehydratase resulting in a water molecule and a 2-dehydro-3-deoxy-D-gluconate 6-phosphate. This compound then interacts with a 2-keto-3-deoxygluconate 6-phosphate aldolase resulting in a D-glyceraldehyde 3-phosphate and a pyruvic acid. The d-glyceraldehyde 3-phosphate is incorporated into a glycolysis while the pyruvic acid is decarboxylated into acetyl CoA

## Proteins
Reductase; Shikimate kinase; Dihydroxy-acid dehydratase; Aldolase; 6-phosphogluconate dehydrogenase, decarboxylating; Gluconate 5-dehydrogenase

## Genes in the diagram
HMPREF9442_02640, HMPREF9442_00782, HMPREF9442_02875, HMPREF9442_02181, aroK, ilvD, HMPREF9442_02883, HMPREF9442_03154, HMPREF9442_02144

## Compounds and other labels in the diagram
2,5-Diketo-D-gluconate; 2-Keto-3-deoxy-6-phosphogluconic acid; 2-Keto-L-gluconate; 5-Keto-D-gluconate; Adenosine diphosphate; Adenosine triphosphate; Carbon dioxide; D-Glyceraldehyde 3-phosphate; D-Ribulose 5-phosphate; gluconate 6-phosphate; Gluconic acid; Hydrogen Ion; L-Idonate; NADP; NADPH; Protein; Pyruvic acid; Water